acetaldehyde biosynthesis II

Organism: Fragaria vesca subsp. Vesca
Source: Fvesca_vescaCyc enzyme list, placed on PMN pathways by enzyme name (computationally predicted pathway/genome database)

Identifier: PWY-6330
Synonyms: PDH-bypass; ligt-dark transition acetaldehyde biosynthesis
Pathway class: Acetaldehyde Biosynthesis; Phytoalexin Biosynthesis
Expected taxonomic range: Viridiplantae
Expected taxonomic range: Viridiplantae
References: PMID 19698964, 16666209, 16665586, 19538397

Summary (from the reference record of this pathway):
Acetaldehyde is one of the products that are released by plants into the atmosphere. This compound is reactive and of immense interest to atmospheric chemists, who are not able to account for large amounts of biogenic acetaldehyde [PMID 19538397]. Two models that explain the biosynthesis of acetaldehyde have been proposed. According to the model depicted here, which is related to light-dark transition, acetaldehyde is produced as a correction for imbalance in the cytosolic and mitochondrial pyruvate concentrations. This pathway premises on the hypothesis that the acetaldehyde is synthesized in the leaf itself by the action of tissue localized pyruvate decarboxylase, which is usually present in the leaf veins and petioles [PMID 19698964]. This pathway is similar to the (pyruvate dehydrogenase) PDH-bypass pathway for acetaldehyde that has been studied in the context of pollen development.

Reaction steps:
1. H+ + pyruvate => acetaldehyde + CO2 (EC 4.1.1.1; RXN-6161)
   enzyme: pyruvate decarboxylase, encoded by FvH4_3g08040, FvH4_3g39060, FvH4_6g11100

Genes (3): FvH4_3g08040, FvH4_3g39060, FvH4_6g11100
